Polyunsaturated fatty acid biosynthesis in Jacana jacana

Class: Lipid metabolism. Proteins placed by automatic annotation (unreviewed entries).

Other members. Genes: Fads1_0 (JACJAC_R08351, A0A7L2YGX8), Fads2 (JACJAC_R01892, A0A7L2YH55)
